One subsystem of phaeogem Halopteris paniculata, a genome-scale metabolic model of Halopteris paniculata: 3 reactions and 4 genes.

reaction | equation | compartment | EC | gene rule | PMID
dTTP:alpha-D-glucose-1-phosphate thymidylyltransferase | dTTP + α-D-glucopyranose 1-phosphate + H+ -> dTDP-α-D-glucose + diphosphate | cytosol | - | H_paniculata_contig3742_9852_1 | -
dTDPglucose 4,6-hydro-lyase | dTDP-α-D-glucose -> dTDP-4-dehydro-6-deoxy-α-D-glucopyranose + H2O | cytosol | - | (H_paniculata_contig11002_653_1) or (H_paniculata_contig9516_17248_1) or (H_paniculata_contig4249_10854_1) or (H_paniculata_contig9516_17248_1 and H_paniculata_contig4249_10854_1) | -
dTDP-4-dehydrorhamnose 3,5-epimerase | dTDP-4-dehydro-6-deoxy-α-D-glucopyranose -> dTDP-4-dehydro-β-L-rhamnose | cytosol | - | H_paniculata_contig11002_653_1 | -

Subsystem: dTDP-L-daunosamine biosynthesis